Cell Envelope Biosynthesis in Thermus islandicus DSM 21543
Subsystem of EMBL GEMs Thermus islandicus DSM 21543, a genome-scale metabolic model of Thermus islandicus DSM 21543. It holds 104 reactions and 34 genes.
The model file names no subsystems; reactions are grouped by the subsystem or pathway that their identifiers have in BiGG, VMH, KEGG or MetaCyc, so a group may be only a fragment of its pathway.

reaction | equation | compartment | EC | gene rule | PMID
3OAR40: 3-oxoacyl-[acyl-carrier-protein] reductase (n-C4:0) | Acetoacetyl-ACP + H+ + NADPH ⇌ (3R)-3-Hydroxyacyl-[acyl-carrier protein] + NADP+ | cytosol | 1.1.1.100 | WP_022798063.1 or WP_022798323.1 or WP_022798371.1 or WP_022798693.1 or WP_022799038.1 | -
3HAD40: 3-hydroxyacyl-[acyl-carrier-protein] dehydratase (n-C4:0) | (3R)-3-Hydroxyacyl-[acyl-carrier protein] → But-2-enoyl-[acyl-carrier protein] + H2O | cytosol | 4.2.1.58 | WP_028490774.1 | -
EAR40x: Enoyl-[acyl-carrier-protein] reductase (NADH) (n-C4:0) | But-2-enoyl-[acyl-carrier protein] + H+ + NADH → Butyryl-ACP (n-C4:0ACP) + NAD+ | cytosol | 2.3.1.- | WP_022797505.1 or WP_022798496.1 | -
3OAS60: 3-oxoacyl-[acyl-carrier-protein] synthase (n-C6:0) | Butyryl-ACP (n-C4:0ACP) + H+ + Malonyl-[acyl-carrier protein] → 3-Oxohexanoyl-[acyl-carrier protein] + Acyl carrier protein + CO2 | cytosol | 2.3.1.86 | WP_022797567.1 or WP_022798061.1 or WP_022798065.1 | -
3OAR60: 3-oxoacyl-[acyl-carrier-protein] reductase (n-C6:0) | 3-Oxohexanoyl-[acyl-carrier protein] + H+ + NADPH ⇌ (R)-3-Hydroxyhexanoyl-[acyl-carrier protein] + NADP+ | cytosol | 2.3.1.86 | WP_022798063.1 or WP_022798323.1 or WP_022798371.1 or WP_022798693.1 or WP_022799038.1 | -
3HAD60: 3-hydroxyacyl-[acyl-carrier-protein] dehydratase (n-C6:0) | (R)-3-Hydroxyhexanoyl-[acyl-carrier protein] → H2O + Trans-Hex-2-enoyl-[acyl-carrier protein] | cytosol | 4.2.1.59 | WP_028490774.1 | -
EAR60x: Enoyl-[acyl-carrier-protein] reductase (NADH) (n-C6:0) | H+ + NADH + Trans-Hex-2-enoyl-[acyl-carrier protein] → Hexanoyl-ACP (n-C6:0ACP) + NAD+ | cytosol | 2.3.1.- | WP_022797505.1 or WP_022798496.1 | -
3OAS80: 3-oxoacyl-[acyl-carrier-protein] synthase (n-C8:0) | H+ + Hexanoyl-ACP (n-C6:0ACP) + Malonyl-[acyl-carrier protein] → 3-Oxooctanoyl-[acyl-carrier protein] + Acyl carrier protein + CO2 | cytosol | 2.3.1.86 | WP_022797567.1 or WP_022798061.1 or WP_022798065.1 | -
3OAR80: 3-oxoacyl-[acyl-carrier-protein] reductase (n-C8:0) | 3-Oxooctanoyl-[acyl-carrier protein] + H+ + NADPH ⇌ (R)-3-Hydroxyoctanoyl-[acyl-carrier protein] + NADP+ | cytosol | 2.3.1.86 | WP_022798063.1 or WP_022798323.1 or WP_022798371.1 or WP_022798693.1 or WP_022799038.1 | -
3HAD80: 3-hydroxyacyl-[acyl-carrier-protein] dehydratase (n-C8:0) | (R)-3-Hydroxyoctanoyl-[acyl-carrier protein] → H2O + Trans-Oct-2-enoyl-[acyl-carrier protein] | cytosol | 4.2.1.59 | WP_028490774.1 | -
EAR80x: Enoyl-[acyl-carrier-protein] reductase (NADH) (n-C8:0) | H+ + NADH + Trans-Oct-2-enoyl-[acyl-carrier protein] → NAD+ + Octanoyl-ACP (n-C8:0ACP) | cytosol | 2.3.1.- | WP_022797505.1 or WP_022798496.1 | -
3OAS100: 3-oxoacyl-[acyl-carrier-protein] synthase (n-C10:0) | H+ + Malonyl-[acyl-carrier protein] + Octanoyl-ACP (n-C8:0ACP) → 3-Oxodecanoyl-[acyl-carrier protein] + Acyl carrier protein + CO2 | cytosol | 2.3.1.86 | WP_022797567.1 or WP_022798061.1 or WP_022798065.1 | -
3OAR100: 3-oxoacyl-[acyl-carrier-protein] reductase (n-C10:0) | 3-Oxodecanoyl-[acyl-carrier protein] + H+ + NADPH ⇌ (R)-3-Hydroxydecanoyl-[acyl-carrier protein] + NADP+ | cytosol | 2.3.1.86 | WP_022798063.1 or WP_022798323.1 or WP_022798371.1 or WP_022798693.1 or WP_022799038.1 | -
3HAD100: 3-hydroxyacyl-[acyl-carrier-protein] dehydratase (n-C10:0) | (R)-3-Hydroxydecanoyl-[acyl-carrier protein] → H2O + Trans-Dec-2-enoyl-[acyl-carrier protein] | cytosol | 4.2.1.59 | WP_028490774.1 | -
EAR100x: Enoyl-[acyl-carrier-protein] reductase (NADH) (n-C10:0) | H+ + NADH + Trans-Dec-2-enoyl-[acyl-carrier protein] → Decanoyl-ACP (n-C10:0ACP) + NAD+ | cytosol | 2.3.1.- | WP_022797505.1 or WP_022798496.1 | -
3OAS120: 3-oxoacyl-[acyl-carrier-protein] synthase (n-C12:0) | Decanoyl-ACP (n-C10:0ACP) + H+ + Malonyl-[acyl-carrier protein] → 3-Oxododecanoyl-[acyl-carrier protein] + Acyl carrier protein + CO2 | cytosol | 2.3.1.86 | WP_022797567.1 or WP_022798061.1 or WP_022798065.1 | -
3OAR120: 3-oxoacyl-[acyl-carrier-protein] reductase (n-C12:0) | 3-Oxododecanoyl-[acyl-carrier protein] + H+ + NADPH ⇌ (R)-3-Hydroxydodecanoyl-[acyl-carrier protein] + NADP+ | cytosol | 2.3.1.86 | WP_022798063.1 or WP_022798323.1 or WP_022798371.1 or WP_022798693.1 or WP_022799038.1 | -
3HAD120: 3-hydroxyacyl-[acyl-carrier-protein] dehydratase (n-C12:0) | (R)-3-Hydroxydodecanoyl-[acyl-carrier protein] → H2O + Trans-Dodec-2-enoyl-[acyl-carrier protein] | cytosol | 4.2.1.59 | WP_028490774.1 | -
EAR120x: Enoyl-[acyl-carrier-protein] reductase (NADH) (n-C12:0) | H+ + NADH + Trans-Dodec-2-enoyl-[acyl-carrier protein] → Dodecanoyl-ACP (n-C12:0ACP) + NAD+ | cytosol | 2.3.1.- | WP_022797505.1 or WP_022798496.1 | -
3OAS140: 3-oxoacyl-[acyl-carrier-protein] synthase (n-C14:0) | Dodecanoyl-ACP (n-C12:0ACP) + H+ + Malonyl-[acyl-carrier protein] → 3-Oxotetradecanoyl-[acyl-carrier protein] + Acyl carrier protein + CO2 | cytosol | 2.3.1.86 | WP_022797567.1 or WP_022798061.1 or WP_022798065.1 | -
3OAR140: 3-oxoacyl-[acyl-carrier-protein] reductase (n-C14:0) | 3-Oxotetradecanoyl-[acyl-carrier protein] + H+ + NADPH ⇌ (R)-3-Hydroxytetradecanoyl-[acyl-carrier protein] + NADP+ | cytosol | 2.3.1.86 | WP_022798063.1 or WP_022798323.1 or WP_022798371.1 or WP_022798693.1 or WP_022799038.1 | -
3HAD140: 3-hydroxyacyl-[acyl-carrier-protein] dehydratase (n-C14:0) | (R)-3-Hydroxytetradecanoyl-[acyl-carrier protein] → H2O + Trans-Tetradec-2-enoyl-[acyl-carrier protein] | cytosol | 4.2.1.59 | WP_028490774.1 | -
EAR140x: Enoyl-[acyl-carrier-protein] reductase (NADH) (n-C14:0) | H+ + NADH + Trans-Tetradec-2-enoyl-[acyl-carrier protein] → Myristoyl-ACP (n-C14:0ACP) + NAD+ | cytosol | 2.3.1.- | WP_022797505.1 or WP_022798496.1 | -
3OAS160: 3-oxoacyl-[acyl-carrier-protein] synthase (n-C16:0) | H+ + Malonyl-[acyl-carrier protein] + Myristoyl-ACP (n-C14:0ACP) → 3-Oxohexadecanoyl-[acyl-carrier protein] + Acyl carrier protein + CO2 | cytosol | 2.3.1.86 | WP_022797567.1 or WP_022798061.1 or WP_022798065.1 | -
3OAR160: 3-oxoacyl-[acyl-carrier-protein] reductase (n-C16:0) | 3-Oxohexadecanoyl-[acyl-carrier protein] + H+ + NADPH ⇌ R-3-hydroxypalmitoyl-[acyl-carrier protein] + NADP+ | cytosol | 2.3.1.86 | WP_022798063.1 or WP_022798323.1 or WP_022798371.1 or WP_022798693.1 or WP_022799038.1 | -
3HAD160: 3-hydroxyacyl-[acyl-carrier-protein] dehydratase (n-C16:0) | R-3-hydroxypalmitoyl-[acyl-carrier protein] → H2O + Trans-Hexadec-2-enoyl-[acyl-carrier protein] | cytosol | 4.2.1.59 | WP_028490774.1 | -
EAR160x: Enoyl-[acyl-carrier-protein] reductase (NADH) (n-C16:0) | H+ + NADH + Trans-Hexadec-2-enoyl-[acyl-carrier protein] → NAD+ + Palmitoyl-ACP (n-C16:0ACP) | cytosol | 1.3.1.9 | WP_022797505.1 or WP_022798496.1 | -
3OAS180: 3-oxoacyl-[acyl-carrier-protein] synthase (n-C18:0) | H+ + Malonyl-[acyl-carrier protein] + Palmitoyl-ACP (n-C16:0ACP) → 3-Oxooctadecanoyl-[acyl-carrier protein] + Acyl carrier protein + CO2 | cytosol | 2.3.1.41 | WP_022797567.1 or WP_022798061.1 or WP_022798065.1 | -
3OAR180: 3-oxoacyl-[acyl-carrier-protein] reductase (n-C18:0) | 3-Oxooctadecanoyl-[acyl-carrier protein] + H+ + NADPH ⇌ (R)-3-Hydroxyoctadecanoyl-[acyl-carrier protein] + NADP+ | cytosol | 1.1.1.100 | WP_022798063.1 or WP_022798323.1 or WP_022798371.1 or WP_022798693.1 or WP_022799038.1 | -
3HAD180: 3-hydroxyacyl-[acyl-carrier-protein] dehydratase (n-C18:0) | (R)-3-Hydroxyoctadecanoyl-[acyl-carrier protein] → H2O + Trans-octadec-2-enoyl-[acyl-carrier protein] | cytosol | 4.2.1.61 | WP_028490774.1 | -
EAR180x: Enoyl-[acyl-carrier-protein] reductase (NADH) (n-C18:0) | H+ + NADH + Trans-octadec-2-enoyl-[acyl-carrier protein] → NAD+ + Octadecanoyl-ACP (n-C18:0ACP) | cytosol | 1.3.1.9 | WP_022797505.1 or WP_022798496.1 | -
EAR180y: Enoyl-[acyl-carrier-protein] reductase (NADPH) (n-C18:0) | H+ + NADPH + Trans-octadec-2-enoyl-[acyl-carrier protein] → NADP+ + Octadecanoyl-ACP (n-C18:0ACP) | cytosol | 1.3.1.10 | WP_022797505.1 | -
AACPS1: Acyl-[acyl-carrier-protein] synthetase (n-C14:0) | Acyl carrier protein + ATP + Tetradecanoate (n-C14:0) → AMP + Myristoyl-ACP (n-C14:0ACP) + Diphosphate | cytosol | 6.2.1.20 | WP_022799420.1 | -
AACPS2: Acyl-[acyl-carrier-protein] synthetase  (n-C14:1) | Acyl carrier protein + ATP + Tetradecenoate (n-C14:1) → AMP + Diphosphate + Cis-tetradec-7-enoyl-[acyl-carrier protein] (n-C14:1) | cytosol | 6.2.1.20 | WP_022799420.1 | -
3OAS161: 3-oxoacyl-[acyl-carrier-protein] synthase (n-C16:1) | H+ + Malonyl-[acyl-carrier protein] + Cis-tetradec-7-enoyl-[acyl-carrier protein] (n-C14:1) → 3-oxo-cis-palm-9-eoyl-[acyl-carrier protein] + Acyl carrier protein + CO2 | cytosol | 2.3.1.41 | WP_022797567.1 or WP_022798061.1 or WP_022798065.1 | -
3OAR161: 3-oxoacyl-[acyl-carrier-protein] reductase (n-C16:1) | 3-oxo-cis-palm-9-eoyl-[acyl-carrier protein] + H+ + NADPH → (R)-3-hydroxy-cis-palm-9-eoyl-[acyl-carrier protein] + NADP+ | cytosol | 1.1.1.100 | WP_022798063.1 or WP_022798323.1 or WP_022798371.1 or WP_022798693.1 or WP_022799038.1 | -
3HAD161: 3-hydroxyacyl-[acyl-carrier-protein] dehydratase (n-C16:1) | (R)-3-hydroxy-cis-palm-9-eoyl-[acyl-carrier protein] → H2O + Trans-3-cis-9-palmitoleoyl-[acyl-carrier protein] | cytosol | 4.2.1.61 | WP_028490774.1 | -
EAR161x: Enoyl-[acyl-carrier-protein] reductase (NADH) (n-C16:1) | H+ + NADH + Trans-3-cis-9-palmitoleoyl-[acyl-carrier protein] → Cis-hexadec-9-enoyl-[acyl-carrier protein] (n-C16:1) + NAD+ | cytosol | 1.3.1.9 | WP_022797505.1 or WP_022798496.1 | -
3OAS181: 3-oxoacyl-[acyl-carrier-protein] synthase (n-C18:1) | H+ + Cis-hexadec-9-enoyl-[acyl-carrier protein] (n-C16:1) + Malonyl-[acyl-carrier protein] → 3-oxo-cis-vacc-11-enoyl-[acyl-carrier protein] + Acyl carrier protein + CO2 | cytosol | 2.3.1.179 | WP_022797567.1 or WP_022798061.1 or WP_022798065.1 | -
3OAR181: 3-oxoacyl-[acyl-carrier-protein] reductase (n-C18:1) | 3-oxo-cis-vacc-11-enoyl-[acyl-carrier protein] + H+ + NADPH → (R)-3-hydroxy-cis-vacc-11-enoyl-[acyl-carrier protein] + NADP+ | cytosol | 1.1.1.100 | WP_022798063.1 or WP_022798323.1 or WP_022798371.1 or WP_022798693.1 or WP_022799038.1 | -
3HAD181: 3-hydroxyacyl-[acyl-carrier-protein] dehydratase (n-C18:1) | (R)-3-hydroxy-cis-vacc-11-enoyl-[acyl-carrier protein] → H2O + Trans-3-cis-11-vacceoyl-[acyl-carrier protein] | cytosol | 4.2.1.61 | WP_028490774.1 | -
EAR181x: Enoyl-[acyl-carrier-protein] reductase (NADH) (n-C18:1) | H+ + NADH + Trans-3-cis-11-vacceoyl-[acyl-carrier protein] → NAD+ + Cis-octadec-11-enoyl-[acyl-carrier protein] (n-C18:1) | cytosol | 1.3.1.9 | WP_022797505.1 or WP_022798496.1 | -
EAR181y: Enoyl-[acyl-carrier-protein] reductase (NADPH) (n-C18:1) | H+ + NADPH + Trans-3-cis-11-vacceoyl-[acyl-carrier protein] → NADP+ + Cis-octadec-11-enoyl-[acyl-carrier protein] (n-C18:1) | cytosol | 1.3.1.10 | WP_022797505.1 | -
AACPS3: Acyl-[acyl-carrier-protein] synthetase  (n-C16:0) | Acyl carrier protein + ATP + Hexadecanoate (n-C16:0) → AMP + Palmitoyl-ACP (n-C16:0ACP) + Diphosphate | cytosol | 6.2.1.20 | WP_022799420.1 | -
AACPS4: Acyl-[acyl-carrier-protein] synthetase  (n-C16:1) | Acyl carrier protein + ATP + Hexadecenoate (n-C16:1) → AMP + Cis-hexadec-9-enoyl-[acyl-carrier protein] (n-C16:1) + Diphosphate | cytosol | - | WP_022799420.1 | -
AACPS5: Acyl-[acyl-carrier-protein] synthetase  (n-C18:1) | Acyl carrier protein + ATP + Octadecenoate (n-C18:1) → AMP + Cis-octadec-11-enoyl-[acyl-carrier protein] (n-C18:1) + Diphosphate | cytosol | - | WP_022799420.1 | -
AACPS6: Acyl-[acyl-carrier-protein] synthetase  (n-C18:0) | Acyl carrier protein + ATP + Octadecanoate (n-C18:0) → AMP + Octadecanoyl-ACP (n-C18:0ACP) + Diphosphate | cytosol | 6.2.1.20 | WP_022799420.1 | -
AACPS7: Acyl-[acyl-carrier-protein] synthetase  (n-C12:0) | Acyl carrier protein + ATP + Dodecanoate (n-C12:0) → AMP + Dodecanoyl-ACP (n-C12:0ACP) + Diphosphate | cytosol | 6.2.1. | WP_022799420.1 | -
AACPS8: Acyl-[acyl-carrier-protein] synthetase  (n-C10:0) | Acyl carrier protein + ATP + Decanoate (n-C10:0) → AMP + Decanoyl-ACP (n-C10:0ACP) + Diphosphate | cytosol | 6.2.1.20 | WP_022799420.1 | -
AACPS9: Acyl-[acyl-carrier-protein] synthetase  (n-C8:0) | Acyl carrier protein + ATP + Octanoate (n-C8:0) → AMP + Octanoyl-ACP (n-C8:0ACP) + Diphosphate | cytosol | 6.2.1. | WP_022799420.1 | -
EAR161y: Enoyl-[acyl-carrier-protein] reductase (NADPH) (n-C16:1) | H+ + NADPH + Trans-3-cis-9-palmitoleoyl-[acyl-carrier protein] → Cis-hexadec-9-enoyl-[acyl-carrier protein] (n-C16:1) + NADP+ | cytosol | 1.3.1.10 | WP_022797505.1 | -
EAR160y: Enoyl-[acyl-carrier-protein] reductase (NADPH) (n-C16:0) | H+ + NADPH + Trans-Hexadec-2-enoyl-[acyl-carrier protein] → NADP+ + Palmitoyl-ACP (n-C16:0ACP) | cytosol | 1.3.1.10 | WP_022797505.1 | -
EAR140y: Enoyl-[acyl-carrier-protein] reductase (NADPH) (n-C14:0) | H+ + NADPH + Trans-Tetradec-2-enoyl-[acyl-carrier protein] → Myristoyl-ACP (n-C14:0ACP) + NADP+ | cytosol | 2.3.1.86 | WP_022797505.1 | -
EAR120y: Enoyl-[acyl-carrier-protein] reductase (NADPH) (n-C12:0) | H+ + NADPH + Trans-Dodec-2-enoyl-[acyl-carrier protein] → Dodecanoyl-ACP (n-C12:0ACP) + NADP+ | cytosol | 2.3.1.86 | WP_022797505.1 | -
EAR100y: Enoyl-[acyl-carrier-protein] reductase (NADPH) (n-C10:0) | H+ + NADPH + Trans-Dec-2-enoyl-[acyl-carrier protein] → Decanoyl-ACP (n-C10:0ACP) + NADP+ | cytosol | 2.3.1.86 | WP_022797505.1 | -
T2DECAI: Trans-2-decenoyl-ACP isomerase | Trans-Dec-2-enoyl-[acyl-carrier protein] ⇌ Cis-dec-3-enoyl-[acyl-carrier protein] (n-C10:1) | cytosol | - | - | -
3OAS121: 3-oxoacyl-[acyl-carrier-protein] synthase (n-C12:1) | Cis-dec-3-enoyl-[acyl-carrier protein] (n-C10:1) + H+ + Malonyl-[acyl-carrier protein] → 3-oxo-cis-dodec-5-enoyl-[acyl-carrier protein] + Acyl carrier protein + CO2 | cytosol | 2.3.1.41 | WP_022797567.1 or WP_022798061.1 or WP_022798065.1 | -
3OAR121: 3-oxoacyl-[acyl-carrier-protein] reductase (n-C12:1) | 3-oxo-cis-dodec-5-enoyl-[acyl-carrier protein] + H+ + NADPH → (R)-3-hydroxy-cis-dodec-5-enoyl-[acyl-carrier protein] + NADP+ | cytosol | 1.1.1.100 | WP_022798063.1 or WP_022798323.1 or WP_022798371.1 or WP_022798693.1 or WP_022799038.1 | -
3HAD121: 3-hydroxyacyl-[acyl-carrier-protein] dehydratase (n-C12:1) | (R)-3-hydroxy-cis-dodec-5-enoyl-[acyl-carrier protein] → H2O + Trans-3-cis-5-dodecenoyl-[acyl-carrier protein] | cytosol | 4.2.1.61 | WP_028490774.1 | -
EAR121x: Enoyl-[acyl-carrier-protein] reductase (NADH) (n-C12:1) | H+ + NADH + Trans-3-cis-5-dodecenoyl-[acyl-carrier protein] → Cis-dodec-5-enoyl-[acyl-carrier protein] (n-C12:1) + NAD+ | cytosol | 1.3.1.9 | WP_022797505.1 or WP_022798496.1 | -
3OAS141: 3-oxoacyl-[acyl-carrier-protein] synthase (n-C14:1) | Cis-dodec-5-enoyl-[acyl-carrier protein] (n-C12:1) + H+ + Malonyl-[acyl-carrier protein] → 3-oxo-cis-myristol-7-eoyl-[acyl-carrier protein] + Acyl carrier protein + CO2 | cytosol | 2.3.1.41 | WP_022797567.1 or WP_022798061.1 or WP_022798065.1 | -
3OAR141: 3-oxoacyl-[acyl-carrier-protein] reductase (n-C14:1) | 3-oxo-cis-myristol-7-eoyl-[acyl-carrier protein] + H+ + NADPH → (R)-3-hydroxy-cis-myristol-7-eoyl-[acyl-carrier protein] + NADP+ | cytosol | 1.1.1.100 | WP_022798063.1 or WP_022798323.1 or WP_022798371.1 or WP_022798693.1 or WP_022799038.1 | -
3HAD141: 3-hydroxyacyl-[acyl-carrier-protein] dehydratase (n-C14:1) | (R)-3-hydroxy-cis-myristol-7-eoyl-[acyl-carrier protein] → H2O + Trans-3-cis-7-myristoleoyl-[acyl-carrier protein] | cytosol | 4.2.1.61 | WP_028490774.1 | -
EAR141x: Enoyl-[acyl-carrier-protein] reductase (NADH) (n-C14:1) | H+ + NADH + Trans-3-cis-7-myristoleoyl-[acyl-carrier protein] → NAD+ + Cis-tetradec-7-enoyl-[acyl-carrier protein] (n-C14:1) | cytosol | 1.3.1.9 | WP_022797505.1 or WP_022798496.1 | -
EAR141y: Enoyl-[acyl-carrier-protein] reductase (NADPH) (n-C14:1) | H+ + NADPH + Trans-3-cis-7-myristoleoyl-[acyl-carrier protein] → NADP+ + Cis-tetradec-7-enoyl-[acyl-carrier protein] (n-C14:1) | cytosol | 1.3.1.10 | WP_022797505.1 | -
EAR121y: Enoyl-[acyl-carrier-protein] reductase (NADPH) (n-C12:1) | H+ + NADPH + Trans-3-cis-5-dodecenoyl-[acyl-carrier protein] → Cis-dodec-5-enoyl-[acyl-carrier protein] (n-C12:1) + NADP+ | cytosol | 1.3.1.10 | WP_022797505.1 | -
EAR80y: Enoyl-[acyl-carrier-protein] reductase (NADPH) (n-C8:0) | H+ + NADPH + Trans-Oct-2-enoyl-[acyl-carrier protein] → NADP+ + Octanoyl-ACP (n-C8:0ACP) | cytosol | 2.3.1.86 | WP_022797505.1 | -
EAR60y: Enoyl-[acyl-carrier-protein] reductase (NADPH) (n-C6:0) | H+ + NADPH + Trans-Hex-2-enoyl-[acyl-carrier protein] → Hexanoyl-ACP (n-C6:0ACP) + NADP+ | cytosol | 2.3.1.86 | WP_022797505.1 | -
EAR40y: Enoyl-[acyl-carrier-protein] reductase (NADPH) (n-C4:0) | But-2-enoyl-[acyl-carrier protein] + H+ + NADPH → Butyryl-ACP (n-C4:0ACP) + NADP+ | cytosol | 2.3.1.86 | WP_022797505.1 | -
ALAALAr: D-alanine-D-alanine ligase (reversible) | 2 D-Alanine + ATP ⇌ ADP + D-Alanyl-D-alanine + H+ + Phosphate | cytosol | 6.3.2.4 | WP_022797834.1 | -
UGMDDS: UDP-N-acetylmuramoyl-L-alanyl-D-glutamyl-meso-2,6-diaminopimeloyl-D-alanyl-D-alanine synthetase | D-Alanyl-D-alanine + ATP + UDP-N-acetylmuramoyl-L-alanyl-D-gamma-glutamyl-meso-2,6-diaminopimelate → ADP + H+ + Phosphate + UDP-N-acetylmuramoyl-L-alanyl-D-glutamyl-meso-2,6-diaminopimeloyl-D-alanyl-D-alanine | cytosol | 6.3.2.10 | WP_051130685.1 | -
PAPPT3: Phospho-N-acetylmuramoyl-pentapeptide-transferase (meso-2,6-diaminopimelate) | Undecaprenyl phosphate + UDP-N-acetylmuramoyl-L-alanyl-D-glutamyl-meso-2,6-diaminopimeloyl-D-alanyl-D-alanine → Undecaprenyl-diphospho-N-acetylmuramoyl-L-alanyl-D-glutamyl-meso-2,6-diaminopimeloyl-D-alanyl-D-alanine + UMP | cytosol | 2.7.8.13 | WP_022798123.1 | -
UAGPT3: UDP-N-acetylglucosamine-N-acetylmuramyl-(pentapeptide)pyrophosphoryl-undecaprenol N-acetylglucosamine transferase | UDP-N-acetyl-D-glucosamine + Undecaprenyl-diphospho-N-acetylmuramoyl-L-alanyl-D-glutamyl-meso-2,6-diaminopimeloyl-D-alanyl-D-alanine → H+ + Undecaprenyl-diphospho-N-acetylmuramoyl-(N-acetylglucosamine)-L-ala-D-glu-meso-2,6-diaminopimeloyl-D-ala-D-ala + UDP | cytosol | 2.4.1.227 | WP_022798120.1 | -
FACOAL100t2pp: Fatty-acid-CoA ligase (decanoate transport via vectoral Co-A coupling) | ATP [cytosol] + CoA [cytosol] + Decanoate (n-C10:0) [periplasm] + H+ [periplasm] → AMP [cytosol] + Decanoyl-CoA (n-C10:0CoA) [cytosol] + H+ [cytosol] + Diphosphate [cytosol] | several | - | WP_022798822.1 or WP_028490716.1 | -
FACOAE100: Fatty-acid-CoA thioesterase (decanoate) | Decanoyl-CoA (n-C10:0CoA) + H2O → CoA + Decanoate (n-C10:0) + H+ | cytosol | 3.1.2.2 | - | -
FACOAL120t2pp: Fatty-acid-CoA ligase (dodecanoate transport via vectoral Co-A coupling) | ATP [cytosol] + CoA [cytosol] + Dodecanoate (n-C12:0) [periplasm] + H+ [periplasm] → AMP [cytosol] + Dodecanoyl-CoA (n-C12:0CoA) [cytosol] + H+ [cytosol] + Diphosphate [cytosol] | several | - | WP_022798822.1 or WP_028490716.1 | -
FACOAL140t2pp: Fatty-acid-CoA ligase (tetradecanoate transport via vectoral Co-A coupling) | ATP [cytosol] + CoA [cytosol] + H+ [periplasm] + Tetradecanoate (n-C14:0) [periplasm] → AMP [cytosol] + H+ [cytosol] + Diphosphate [cytosol] + Tetradecanoyl-CoA (n-C14:0CoA) [cytosol] | several | - | WP_022798822.1 or WP_028490716.1 | -
FACOAE140: Fatty-acid-CoA thioesterase (tetradecanoate) | H2O + Tetradecanoyl-CoA (n-C14:0CoA) → CoA + H+ + Tetradecanoate (n-C14:0) | cytosol | 3.1.2.2 | WP_022799511.1 | -
FACOAL141t2pp: Fatty-acid-CoA ligase (tetradecenoate transport via vectoral Co-A coupling) | ATP [cytosol] + CoA [cytosol] + H+ [periplasm] + Tetradecenoate (n-C14:1) [periplasm] → AMP [cytosol] + H+ [cytosol] + Diphosphate [cytosol] + Tetradecenoyl-CoA (n-C14:1CoA) [cytosol] | several | - | WP_022798822.1 or WP_028490716.1 | -
FACOAL160t2pp: Fatty-acid-CoA ligase (hexadecanoate transport via vectoral Co-A coupling) | ATP [cytosol] + CoA [cytosol] + H+ [periplasm] + Hexadecanoate (n-C16:0) [periplasm] → AMP [cytosol] + H+ [cytosol] + Palmitoyl-CoA (n-C16:0CoA) [cytosol] + Diphosphate [cytosol] | several | - | WP_022798822.1 or WP_028490716.1 | -
FACOAE160: Fatty-acid-CoA thioesterase (hexadecanoate) | H2O + Palmitoyl-CoA (n-C16:0CoA) → CoA + H+ + Hexadecanoate (n-C16:0) | cytosol | 3.1.2.22 | WP_022799511.1 | -
FACOAL161t2pp: Fatty-acid-CoA ligase (hexadecenoate transport via vectoral Co-A coupling) | ATP [cytosol] + CoA [cytosol] + H+ [periplasm] + Hexadecenoate (n-C16:1) [periplasm] → AMP [cytosol] + H+ [cytosol] + Hexadecenoyl-CoA (n-C16:1CoA) [cytosol] + Diphosphate [cytosol] | several | - | WP_022798822.1 or WP_028490716.1 | -
FACOAE161: Fatty-acid-CoA thioesterase (hexadecenoate) | H2O + Hexadecenoyl-CoA (n-C16:1CoA) → CoA + H+ + Hexadecenoate (n-C16:1) | cytosol | - | WP_022799511.1 | -
FACOAL180t2pp: Fatty-acid-CoA ligase (octadecanoate transport via vectoral Co-A coupling) | ATP [cytosol] + CoA [cytosol] + H+ [periplasm] + Octadecanoate (n-C18:0) [periplasm] → AMP [cytosol] + H+ [cytosol] + Diphosphate [cytosol] + Stearoyl-CoA (n-C18:0CoA) [cytosol] | several | - | WP_022798822.1 or WP_028490716.1 | -
FACOAL181t2pp: Fatty-acid-CoA ligase (octadecenoate transport via vectoral Co-A coupling) | ATP [cytosol] + CoA [cytosol] + H+ [periplasm] + Octadecenoate (n-C18:1) [periplasm] → AMP [cytosol] + H+ [cytosol] + Octadecenoyl-CoA (n-C18:1CoA) [cytosol] + Diphosphate [cytosol] | several | - | WP_022798822.1 or WP_028490716.1 | -
FACOAL60t2pp: Fatty-acid-CoA ligase (hexanoate transport via vectoral Co-A coupling) | ATP [cytosol] + CoA [cytosol] + H+ [periplasm] + Hexanoate (n-C6:0) [periplasm] → AMP [cytosol] + H+ [cytosol] + Hexanoyl-CoA (n-C6:0CoA) [cytosol] + Diphosphate [cytosol] | several | - | WP_022798822.1 or WP_028490716.1 | -
FACOAL80t2pp: Fatty-acid-CoA ligase (octanoate transport via vectoral Co-A coupling) | ATP [cytosol] + CoA [cytosol] + H+ [periplasm] + Octanoate (n-C8:0) [periplasm] → AMP [cytosol] + H+ [cytosol] + Octanoyl-CoA (n-C8:0CoA) [cytosol] + Diphosphate [cytosol] | several | - | WP_022798822.1 or WP_028490716.1 | -
FACOAE80: Fatty-acid-CoA thioesterase (octanoate) | H2O + Octanoyl-CoA (n-C8:0CoA) → CoA + H+ + Octanoate (n-C8:0) | cytosol | - | - | -
G1PACT: Glucosamine-1-phosphate N-acetyltransferase | Acetyl-CoA + D-Glucosamine 1-phosphate → N-Acetyl-D-glucosamine 1-phosphate + CoA + H+ | cytosol | 2.3.1.157 | WP_022798362.1 | -
UAGDP: UDP-N-acetylglucosamine diphosphorylase | N-Acetyl-D-glucosamine 1-phosphate + H+ + UTP → Diphosphate + UDP-N-acetyl-D-glucosamine | cytosol | 2.7.7.23 | WP_022798362.1 | -
UAGCVT: UDP-N-acetylglucosamine 1-carboxyvinyltransferase | Phosphoenolpyruvate + UDP-N-acetyl-D-glucosamine → Phosphate + UDP-N-acetyl-3-O-(1-carboxyvinyl)-D-glucosamine | cytosol | 2.5.1.7 | WP_022798543.1 | -
UAPGR: UDP-N-acetylenolpyruvoylglucosamine reductase | H+ + NADPH + UDP-N-acetyl-3-O-(1-carboxyvinyl)-D-glucosamine → NADP+ + UDP-N-acetylmuramate | cytosol | 1.3.1.98 | WP_022798118.1 | -
UAMAS: UDP-N-acetylmuramoyl-L-alanine synthetase | L-Alanine + ATP + UDP-N-acetylmuramate → ADP + H+ + Phosphate + UDP-N-acetylmuramoyl-L-alanine | cytosol | 6.3.2.8 | WP_022798119.1 | -
UAMAGS: UDP-N-acetylmuramoyl-L-alanyl-D-glutamate synthetase | ATP + D-Glutamate + UDP-N-acetylmuramoyl-L-alanine → ADP + H+ + Phosphate + UDP-N-acetylmuramoyl-L-alanyl-D-glutamate | cytosol | 6.3.2.9 | WP_022798122.1 | -
UAAGDS: UDP-N-acetylmuramoyl-L-alanyl-D-glutamyl-meso-2,6-diaminopimelate synthetase | Meso-2,6-Diaminoheptanedioate + ATP + UDP-N-acetylmuramoyl-L-alanyl-D-glutamate → ADP + H+ + Phosphate + UDP-N-acetylmuramoyl-L-alanyl-D-gamma-glutamyl-meso-2,6-diaminopimelate | cytosol | 6.3.2.13 | WP_022798469.1 | -
GALUi: UTP-glucose-1-phosphate uridylyltransferase (irreversible) | D-Glucose 1-phosphate + H+ + UTP → Diphosphate + UDPglucose | cytosol | 2.7.7.9 | WP_022798919.1 | -
UDPGD: UDPglucose 6-dehydrogenase | H2O + 2 NAD+ + UDPglucose → 3 H+ + 2 NADH + UDP-D-glucuronate | cytosol | 1.1.1.22 | WP_022798869.1 or WP_022799382.1 | -
GF6PTA: Glutamine-fructose-6-phosphate transaminase | D-Fructose 6-phosphate + L-Glutamine → D-Glucosamine 6-phosphate + L-Glutamate | cytosol | 2.6.1.16 | WP_022797491.1 or WP_022798491.1 | -
PGAMT: Phosphoglucosamine mutase | D-Glucosamine 1-phosphate ⇌ D-Glucosamine 6-phosphate | cytosol | 5.4.2.10 | WP_022798810.1 | -
GLUR: Glutamate racemase | D-Glutamate ⇌ L-Glutamate | cytosol | 5.1.1.3 | WP_022798593.1 | -
MAN1PT2: Mannose-1-phosphate guanylyltransferase (GDP) | GDP + H+ + D-Mannose 1-phosphate → GDP-D-mannose + Phosphate | cytosol | 2.7.7.22 | WP_022799295.1 | -
GDPMNH: GDP-mannose mannosyl hydrolase | GDP-D-mannose + H2O → GDP + H+ + D-Mannose | cytosol | - | - | -
UDCPDP: Undecaprenyl-diphosphatase | H2O + Undecaprenyl diphosphate → H+ + Phosphate + Undecaprenyl phosphate | cytosol | - | WP_022798965.1 | -
UDCPDPex: Undecaprenyl-diphosphatase (periplasm) | H2O + Undecaprenyl diphosphate → H+ + Phosphate + Undecaprenyl phosphate | extracellular space | - | WP_022798965.1 | -